AGORA2 Microbacterium gubbeenense DSM 15944: Pentose and glucuronate interconversions
Organism: Microbacterium gubbeenense DSM 15944
8 reactions and 13 genes.
Reactions are grouped by the subsystem they have in other AGORA2 strains.

reaction | equation | compartment | EC | gene rule | PMID
25DOPOX: 2,5-dioxopentanoate:NADP+ 5-oxidoreductase | 2,5-Dioxopentanoate + H2O + NADP+ <-> 2-Oxoglutarate + 2 H+ + NADPH | cytoplasm | 1.2.1.3, 1.2.1.26 | g.207197.CDS.293 | -
ABTOXy: L-arabinitol:NADP oxidoreductase | L-arabinitol + NADP+ <-> L-arabinose + H+ + NADPH | cytoplasm | 1.1.1.21 | g.207197.CDS.2256 or g.207197.CDS.1419 | -
ARAI: L-arabinose isomerase | L-arabinose <-> L-Ribulose | cytoplasm | 5.3.1.4 | g.207197.CDS.378 or g.207197.CDS.1128 | -
DDGLK: 2-dehydro-3-deoxygluconokinase | 2-Dehydro-3-deoxy-D-gluconate + ATP -> 2-Dehydro-3-deoxy-D-gluconate 6-phosphate + ADP + H+ | cytoplasm | 2.7.1.178, 2.7.1.45 | g.207197.CDS.45 | -
RBP4E: L-ribulose-phosphate 4-epimerase | L-Ribulose 5-phosphate <-> D-xylulose 5-phosphate(2-) | cytoplasm | 5.1.3.4 | g.207197.CDS.724 | -
RMK2: Rhamnulokinase | ATP + L-xylulose <-> ADP + H+ + L-Xylulose 1-phosphate | cytoplasm | 2.7.1.5 | g.207197.CDS.2502 or g.207197.CDS.2610 | -
UDPGDr: UDPglucoseNAD+ oxidoreductase | H2O + 2 NAD+ + UDPglucose <-> 3 H+ + 2 NADH + UDP-D-glucuronate | cytoplasm | 1.1.1.22 | g.207197.CDS.1087 or g.207197.CDS.2184 | -
XYLI1: xylose isomerase | aldehydo-D-xylose <-> D-xylulose | cytoplasm | 5.3.1.5 | g.207197.CDS.1883 or g.207197.CDS.2251 | -

Genes: g.207197.CDS.293, g.207197.CDS.2256, g.207197.CDS.1419, g.207197.CDS.378, g.207197.CDS.1128, g.207197.CDS.45, g.207197.CDS.724, g.207197.CDS.2502, g.207197.CDS.2610, g.207197.CDS.1087, g.207197.CDS.2184, g.207197.CDS.1883, g.207197.CDS.2251